Thiamine diphosphate biosynthesis in Raineyella antarctica

Class: Cofactor biosynthesis. Proteins placed by automatic annotation (unreviewed entries).

Sub-pathway: 4-amino-2-methyl-5-diphosphomethylpyrimidine from 5-amino-1-(5-phospho-D-ribosyl)imidazole
Step 2 of 3: hydroxymethylpyrimidine kinase (EC 2.7.1.49); phosphooxymethylpyrimidine kinase (EC 2.7.4.7). Genes: GA0111570_104295 (A0A1G6GR15)
  4-amino-5-hydroxymethyl-2-methylpyrimidine + ATP = 4-amino-2-methyl-5-(phosphooxymethyl)pyrimidine + ADP + H(+) [RHEA:23096]
  4-amino-2-methyl-5-(phosphooxymethyl)pyrimidine + ATP = 4-amino-2-methyl-5-(diphosphooxymethyl)pyrimidine + ADP [RHEA:19893]

Sub-pathway: 4-methyl-5-(2-phosphoethyl)-thiazole from 5-(2-hydroxyethyl)-4-methylthiazole
Step 1 of 1: hydroxyethylthiazole kinase (EC 2.7.1.50). Genes: thiM (GA0111570_11253, A0A1G6HRD9)
  5-(2-hydroxyethyl)-4-methylthiazole + ATP = 4-methyl-5-(2-phosphooxyethyl)-thiazole + ADP + H(+) [RHEA:24212]

Sub-pathway: thiamine phosphate from 4-amino-2-methyl-5-diphosphomethylpyrimidine and 4-methyl-5-(2-phosphoethyl)-thiazole
Step 1 of 1: thiamine phosphate synthase (EC 2.5.1.3). Genes: thiE (GA0111570_11254, A0A1G6HRM4)
  4-methyl-5-(2-phosphooxyethyl)-thiazole + 4-amino-2-methyl-5-(diphosphooxymethyl)pyrimidine + H(+) = thiamine phosphate + diphosphate [RHEA:22328]
  2-(2-carboxy-4-methylthiazol-5-yl)ethyl phosphate + 4-amino-2-methyl-5-(diphosphooxymethyl)pyrimidine + 2 H(+) = thiamine phosphate + CO2 + diphosphate [RHEA:47848]
  2-[(2R,5Z)-2-carboxy-4-methylthiazol-5(2H)-ylidene]ethyl phosphate + 4-amino-2-methyl-5-(diphosphooxymethyl)pyrimidine + 2 H(+) = thiamine phosphate + CO2 + diphosphate [RHEA:47844]
Step 1 of 1: thiamine phosphate synthase (EC 2.5.1.3). Genes: thiE (GA0111570_101236, A0A1G6GDQ3)
  2-(2-carboxy-4-methylthiazol-5-yl)ethyl phosphate + 4-amino-2-methyl-5-(diphosphooxymethyl)pyrimidine + 2 H(+) = thiamine phosphate + CO2 + diphosphate [RHEA:47848]
  4-methyl-5-(2-phosphooxyethyl)-thiazole + 4-amino-2-methyl-5-(diphosphooxymethyl)pyrimidine + H(+) = thiamine phosphate + diphosphate [RHEA:22328]
  2-[(2R,5Z)-2-carboxy-4-methylthiazol-5(2H)-ylidene]ethyl phosphate + 4-amino-2-methyl-5-(diphosphooxymethyl)pyrimidine + 2 H(+) = thiamine phosphate + CO2 + diphosphate [RHEA:47844]

Sub-pathway: thiamine diphosphate from thiamine phosphate
Step 1 of 1: thiamine-phosphate kinase (EC 2.7.4.16). Genes: thiL (GA0111570_104296, A0A1G6GR95)
  thiamine phosphate + ATP = thiamine diphosphate + ADP [RHEA:15913]

Not placed at a step:
Member: glycine oxidase (EC 1.4.3.19). Genes: GA0111570_101238 (A0A1G6GDB9)
  glycine + O2 + H2O = glyoxylate + H2O2 + NH4(+) [RHEA:11532]
Member: phosphomethylpyrimidine synthase (EC 4.1.99.17). Genes: thiC (GA0111570_104230, A0A1G6GQI8)
  5-amino-1-(5-phospho-beta-D-ribosyl)imidazole + S-adenosyl-L-methionine = 4-amino-2-methyl-5-(phosphooxymethyl)pyrimidine + CO + 5'-deoxyadenosine + formate + L-methionine + 3 H(+) [RHEA:24840]
Member: thiazole synthase (EC 2.8.1.10). Genes: thiG (GA0111570_101240, A0A1G6GFL9), GA0111570_10417 (A0A1G6GLF6)
  [ThiS sulfur-carrier protein]-C-terminal-Gly-aminoethanethioate + 2-iminoacetate + 1-deoxy-D-xylulose 5-phosphate = [ThiS sulfur-carrier protein]-C-terminal Gly-Gly + 2-[(2R,5Z)-2-carboxy-4-methylthiazol-5(2H)-ylidene]ethyl phosphate + 2 H2O + H(+) [RHEA:26297]
Member: aminopyrimidine aminohydrolase (EC 3.5.99.2). Genes: GA0111570_104330 (A0A1G6GRM9), GA0111570_10780 (A0A1G6H7A0)
  4-amino-5-aminomethyl-2-methylpyrimidine + H2O = 4-amino-5-hydroxymethyl-2-methylpyrimidine + NH4(+) [RHEA:31799]
  thiamine + H2O = 5-(2-hydroxyethyl)-4-methylthiazole + 4-amino-5-hydroxymethyl-2-methylpyrimidine + H(+) [RHEA:17509]
